Lipoprotein biosynthesis (N-acyl transfer) in Chryseobacterium manosquense

Class: Protein modification. Proteins placed by automatic annotation (unreviewed entries).

Member: apolipoprotein N-acyltransferase (EC 2.3.1.269). Genes: lnt (H0S70_13215, A0A7H1DWA9)
  N-terminal S-1,2-diacyl-sn-glyceryl-L-cysteinyl-[lipoprotein] + a glycerophospholipid = N-acyl-S-1,2-diacyl-sn-glyceryl-L-cysteinyl-[lipoprotein] + a 2-acyl-sn-glycero-3-phospholipid + H(+) [RHEA:48228]
